L-kynurenine degradation in Parambassis ranga

Class: Amino-acid degradation. Proteins placed by automatic annotation (unreviewed entries).

Sub-pathway: L-alanine and anthranilate from L-kynurenine
Step 1 of 1: kynureninase (EC 3.7.1.3). Genes: kynu (A0A6P7JVU3)
  L-kynurenine + H2O = anthranilate + L-alanine + H(+) [RHEA:16813]
  3-hydroxy-L-kynurenine + H2O = 3-hydroxyanthranilate + L-alanine + H(+) [RHEA:25143]

Sub-pathway: kynurenate from L-kynurenine
Step 1 of 2: kynurenine--oxoglutarate transaminase (EC 2.6.1.7); cysteine-S-conjugate beta-lyase (EC 4.4.1.13); kynurenine--glyoxylate transaminase (EC 2.6.1.63). Genes: LOC114434351 (A0A6P7HUC2)
  L-kynurenine + 2-oxoglutarate = kynurenate + L-glutamate + H2O [RHEA:65560]
  an S-substituted L-cysteine + H2O = a thiol + pyruvate + NH4(+) [RHEA:18121]
  L-kynurenine + glyoxylate = kynurenate + glycine + H2O [RHEA:65896]
  3-hydroxy-L-kynurenine + glyoxylate = xanthurenate + glycine + H2O [RHEA:65900]
